# Teichoic acid biosynthesis - Phnomibacter ginsenosidimutans
KEGG pathway fls00552
Organism: Phnomibacter ginsenosidimutans (Prokaryotes > Bacteria > Bacteroidota > Phnomibacter)
Derived from the reference map by orthology, which does not show that the pathway is active here.
Only part of this genome's gene assignments is listed here.
Class: Metabolism > Glycan biosynthesis and metabolism

Reactions
* di-trans,poly-cis-Undecaprenyl diphosphate => di-trans,poly-cis-Undecaprenyl phosphate. di-trans,poly-cis-Undecaprenyl diphosphate + H2O <=> di-trans,poly-cis-Undecaprenyl phosphate + Orthophosphate (R05627, EC 3.6.1.27). Catalysed by undecaprenyl-diphosphatase: GLV81_15820.
* UDP-N-acetyl-D-glucosamine + di-trans,poly-cis-Undecaprenyl phosphate => N-Acetyl-alpha-D-glucosaminyl-diphospho-ditrans,octacis-undecaprenol. UDP-N-acetyl-D-glucosamine + di-trans,poly-cis-Undecaprenyl phosphate <=> N-Acetyl-alpha-D-glucosaminyl-diphospho-ditrans,octacis-undecaprenol + UMP (R12859, EC 2.7.8.33). Catalysed by UDP-GlcNAc:undecaprenyl-phosphate/decaprenyl-phosphate GlcNAc-1-phosphate transferase: GLV81_01540, GLV81_15570.
